Pentose phosphate pathway in Corynebacterium renale

Class: Carbohydrate degradation. Proteins placed by automatic annotation (unreviewed entries).

Sub-pathway: D-glyceraldehyde 3-phosphate and beta-D-fructose 6-phosphate from D-ribose 5-phosphate and D-xylulose 5-phosphate (non-oxidative stage)
Step 2 of 3: transaldolase (EC 2.2.1.2). Genes: tal (ATK06_1795, A0A2A9DQN8)
  D-sedoheptulose 7-phosphate + D-glyceraldehyde 3-phosphate = D-erythrose 4-phosphate + beta-D-fructose 6-phosphate [RHEA:17053]

Sub-pathway: D-ribulose 5-phosphate from D-glucose 6-phosphate (oxidative stage)
Step 1 of 3: glucose-6-phosphate dehydrogenase (NADP(+)) (EC 1.1.1.49); glucose-6-phosphate dehydrogenase [NAD(P)(+)] (EC 1.1.1.363). Genes: zwf (ATK06_1794, A0A2A9DR72)
  D-glucose 6-phosphate + NADP(+) = 6-phospho-D-glucono-1,5-lactone + NADPH + H(+) [RHEA:15841]
Step 2 of 3: 6-phosphogluconolactonase (EC 3.1.1.31). Genes: pgl (ATK06_1792, A0A2A9DQ02)
  6-phospho-D-glucono-1,5-lactone + H2O = 6-phospho-D-gluconate + H(+) [RHEA:12556]
Step 3 of 3: phosphogluconate dehydrogenase (NADP(+)-dependent, decarboxylating) (EC 1.1.1.44). Genes: ATK06_1869 (A0A2A9DS59)
  6-phospho-D-gluconate + NADP(+) = D-ribulose 5-phosphate + CO2 + NADPH [RHEA:10116]
